O-Antigen nucleotide sugar biosynthesis - Aliivibrio fischeri MJ11
KEGG pathway vfm00541
Organism: Aliivibrio fischeri MJ11 (Prokaryotes > Bacteria > other Gammaproteobacteria > Aliivibrio)
The steps and any description are KEGG's general ones. This genome's genes are matched to them by orthology.
Class: Metabolism > Glycan biosynthesis and metabolism

## ADP-LDmanHep biosynthesis, sedoheptulose-7P => ADP-LDmanHep (module M00064, complete in this genome)
(1) Sedoheptulose 7-phosphate <=> D-glycero-beta-D-manno-Heptose 7-phosphate (R05645, EC 5.3.1.28). Catalysed by D-sedoheptulose 7-phosphate isomerase: gmhA (VFMJ11_2066).
(2) D-glycero-beta-D-manno-Heptose 7-phosphate => D-glycero-beta-D-manno-Heptose 1,7-bisphosphate. ATP + D-glycero-beta-D-manno-Heptose 7-phosphate <=> ADP + D-glycero-beta-D-manno-Heptose 1,7-bisphosphate (R05646, EC 2.7.1.167). Catalysed by D-beta-D-heptose 7-phosphate kinase / D-beta-D-heptose 1-phosphate adenosyltransferase: VFMJ11_2345.
(3) D-glycero-beta-D-manno-Heptose 1,7-bisphosphate => D-glycero-beta-D-manno-Heptose 1-phosphate. D-glycero-beta-D-manno-Heptose 1,7-bisphosphate + H2O <=> D-glycero-beta-D-manno-Heptose 1-phosphate + Orthophosphate (R05647, EC 3.1.3.82). Catalysed by D-glycero-D-manno-heptose 1,7-bisphosphate phosphatase: VFMJ11_0706.
(4) D-glycero-beta-D-manno-Heptose 1-phosphate => ADP-D-glycero-beta-D-manno-heptose. ATP + D-glycero-beta-D-manno-Heptose 1-phosphate <=> Diphosphate + ADP-D-glycero-beta-D-manno-heptose (R05644, EC 2.7.7.70). Catalysed by D-beta-D-heptose 7-phosphate kinase / D-beta-D-heptose 1-phosphate adenosyltransferase: VFMJ11_2345.
(5) ADP-D-glycero-beta-D-manno-heptose <=> ADP-L-glycero-beta-D-manno-heptose (R05176, EC 5.1.3.20). Catalysed by ADP-L-glycero-D-manno-heptose 6-epimerase: rfaD (VFMJ11_0145).

## CMP-KDO biosynthesis, ribulose-5P => CMP-KDO (module M00063, complete in this genome)
(1) D-Ribulose 5-phosphate <=> D-Arabinose 5-phosphate. D-Arabinose 5-phosphate <=> D-Ribulose 5-phosphate (R01530, EC 5.3.1.13). Catalysed by arabinose-5-phosphate isomerase: VFMJ11_0383.
(2) D-Arabinose 5-phosphate => 3-Deoxy-D-manno-octulosonate 8-phosphate. 3-Deoxy-D-manno-octulosonate 8-phosphate + Orthophosphate <=> Phosphoenolpyruvate + D-Arabinose 5-phosphate + H2O (R03254, EC 2.5.1.55). Catalysed by 2-dehydro-3-deoxyphosphooctonate aldolase (KDO 8-P synthase): kdsA (VFMJ11_0808).
(3) 3-Deoxy-D-manno-octulosonate 8-phosphate => 3-Deoxy-D-manno-octulosonate. 3-Deoxy-D-manno-octulosonate 8-phosphate + H2O <=> 3-Deoxy-D-manno-octulosonate + Orthophosphate (R03350, EC 3.1.3.45). Catalysed by 3-deoxy-D-manno-octulosonate 8-phosphate phosphatase (KDO 8-P phosphatase): VFMJ11_0382.
(4) 3-Deoxy-D-manno-octulosonate => CMP-3-deoxy-D-manno-octulosonate. CTP + 3-Deoxy-D-manno-octulosonate <=> Diphosphate + CMP-3-deoxy-D-manno-octulosonate (R03351, EC 2.7.7.38). Catalysed by 3-deoxy-manno-octulosonate cytidylyltransferase (CMP-KDO synthetase): kdsB (VFMJ11_A0476).

## dTDP-L-Rha biosynthesis, Glc-1P => dTDP-L-Rha (module M00793, complete in this genome)
(1) D-Glucose 1-phosphate => dTDP-glucose. dTTP + D-Glucose 1-phosphate <=> Diphosphate + dTDP-glucose (R02328, EC 2.7.7.24). Catalysed by glucose-1-phosphate thymidylyltransferase: rfbA (VFMJ11_0158).
(2) dTDP-glucose => dTDP-4-oxo-6-deoxy-D-glucose. dTDP-glucose <=> dTDP-4-oxo-6-deoxy-D-glucose + H2O (R06513, EC 4.2.1.46). Catalysed by dTDP-glucose 4,6-dehydratase: rfbB (VFMJ11_0157).
(3) dTDP-4-oxo-6-deoxy-D-glucose <=> dTDP-4-dehydro-beta-L-rhamnose (R06514, EC 5.1.3.13). Catalysed by dTDP-4-dehydrorhamnose 3,5-epimerase: rfbC (VFMJ11_0160).
(4) dTDP-4-dehydro-beta-L-rhamnose => dTDP-L-rhamnose. dTDP-L-rhamnose + NADP+ <=> dTDP-4-dehydro-beta-L-rhamnose + NADPH + H+ (R02777, EC 1.1.1.133). Catalysed by dTDP-4-dehydrorhamnose reductase: rfbD (VFMJ11_0159).

## GDP-DDmanHep biosynthesis, sedoheptulose-7P => GDP-DDmanHep (module M01028, partly present)
(1) Sedoheptulose 7-phosphate <=> D-glycero-alpha-D-manno-Heptose 7-phosphate (R09769, EC 5.3.1.28). Catalysed by D-sedoheptulose 7-phosphate isomerase: gmhA.
(2) D-glycero-alpha-D-manno-Heptose 7-phosphate => D-glycero-alpha-D-manno-Heptose 1,7-bisphosphate. Reaction R09770. No gene is listed for this step.
(3) D-glycero-alpha-D-manno-Heptose 1,7-bisphosphate => D-glycero-alpha-D-manno-Heptose 1-phosphate. D-glycero-alpha-D-manno-Heptose 1,7-bisphosphate + H2O <=> D-glycero-alpha-D-manno-Heptose 1-phosphate + Orthophosphate (R09771, EC 3.1.3.83). Catalysed by D-glycero-D-manno-heptose 1,7-bisphosphate phosphatase: VFMJ11_0706.
(4) D-glycero-alpha-D-manno-Heptose 1-phosphate => GDP-D-glycero-alpha-D-manno-heptose. Reaction R09772. No gene is listed for this step.

## UDP-GalNAcA biosynthesis, UDP-GlcNAc => UDP-GalNAcA (module M01036, partly present)
(1) UDP-N-acetyl-alpha-D-glucosamine => UDP-N-acetyl-2-amino-2-deoxy-D-glucuronate. UDP-N-acetyl-alpha-D-glucosamine + 2 NAD+ + H2O <=> UDP-N-acetyl-2-amino-2-deoxy-D-glucuronate + 2 NADH + 2 H+ (R00421, EC 1.1.1.136). Catalysed by UDP-N-acetyl-D-glucosamine/UDP-N-acetyl-D-galactosamine dehydrogenase: VFMJ11_0161.
(2) UDP-N-acetyl-2-amino-2-deoxy-D-glucuronate <=> UDP-N-acetyl-D-galactosaminuronic acid. Reaction R08706. No gene is listed for this step.
(3) From the substrate of step 1: UDP-N-acetyl-alpha-D-glucosamine => UDP-N-acetyl-D-galactosamine. Reaction R00418. No gene is listed for this step.
(4) UDP-N-acetyl-D-galactosamine => UDP-N-acetyl-D-galactosaminuronic acid. UDP-N-acetyl-D-galactosamine + 2 NAD+ + H2O <=> UDP-N-acetyl-D-galactosaminuronic acid + 2 NADH + 2 H+ (R06894, EC 1.1.1.-). Catalysed by UDP-N-acetyl-D-glucosamine/UDP-N-acetyl-D-galactosamine dehydrogenase: VFMJ11_0161.

## Further reactions
- UDP-N-acetyl-alpha-D-glucosamine => UDP-2-acetamido-2,6-dideoxy-beta-L-arabino-hexos-4-ulose. UDP-N-acetyl-alpha-D-glucosamine <=> UDP-2-acetamido-2,6-dideoxy-beta-L-arabino-hexos-4-ulose + H2O (R09697, EC 4.2.1.115). Catalysed by UDP-N-acetylglucosamine 4,6-dehydratase: pseB (VFMJ11_0171).
- UDP-N-acetyl-alpha-D-glucosamine => UDP-2-acetamido-4-dehydro-2,6-dideoxyglucose. UDP-N-acetyl-alpha-D-glucosamine <=> UDP-2-acetamido-4-dehydro-2,6-dideoxyglucose + H2O (R10266, EC 4.2.1.135). Catalysed by UDP-N-acetylglucosamine 4,6-dehydratase: VFMJ11_0189.
- UDP-glucose => UDP-glucuronate. UDP-glucose + H2O + 2 NAD+ <=> UDP-glucuronate + 2 NADH + 2 H+ (R00286, EC 1.1.1.22). Catalysed by UDPglucose 6-dehydrogenase: VFMJ11_0190.
- N-Acetyl-D-mannosamine => N-Acetyl-D-mannosamine 6-phosphate. ATP + N-Acetyl-D-mannosamine <=> ADP + N-Acetyl-D-mannosamine 6-phosphate (R02705, EC 2.7.1.60). Catalysed by N-acylmannosamine kinase: VFMJ11_0685.
- Pseudaminic acid => CMP-pseudaminic acid. Pseudaminic acid + CTP <=> CMP-pseudaminic acid + Diphosphate (R09843, EC 2.7.7.81). Catalysed by pseudaminic acid cytidylyltransferase: pseF (VFMJ11_0173).
- N-Acetylneuraminate => N-Acetyl-D-mannosamine. N-Acetylneuraminate <=> N-Acetyl-D-mannosamine + Pyruvate (R01811, EC 4.1.3.3). Catalysed by N-acetylneuraminate lyase: VFMJ11_0681.
- D-Glucose 1-phosphate <=> UDP-glucose. UTP + D-Glucose 1-phosphate <=> Diphosphate + UDP-glucose (R00289, EC 2.7.7.9). Catalysed by UTP--glucose-1-phosphate uridylyltransferase: galU (VFMJ11_0333).
- N-Acetyl-alpha-D-glucosamine 1-phosphate => UDP-N-acetyl-alpha-D-glucosamine. UTP + N-Acetyl-alpha-D-glucosamine 1-phosphate <=> Diphosphate + UDP-N-acetyl-alpha-D-glucosamine (R00416, EC 2.7.7.23). Catalysed by bifunctional UDP-N-acetylglucosamine pyrophosphorylase / glucosamine-1-phosphate N-acetyltransferase: glmU (VFMJ11_2697).

## Modules complete in this genome
- CMP-KDO biosynthesis, ribulose-5P => CMP-KDO (M00063)
- ADP-LDmanHep biosynthesis, sedoheptulose-7P => ADP-LDmanHep (M00064)
- dTDP-L-Rha biosynthesis, Glc-1P => dTDP-L-Rha (M00793)
